A KEGG organism pathway
Organism: Xanthomonas citri subsp. citri 306 (Prokaryotes > Bacteria > other Gammaproteobacteria > Xanthomonas)
Genes are placed on KEGG's reference pathway by orthology. The organism may not use every step.

## Reaction sequence 1
1) D-Galactonate => 2-Dehydro-3-deoxy-D-galactonate. D-Galactonate <=> 2-Dehydro-3-deoxy-D-galactonate + H2O (R03033, EC 4.2.1.6). Catalysed by galactonate dehydratase: J151_01919.
2) 2-Dehydro-3-deoxy-D-galactonate => 2-Dehydro-3-deoxy-6-phospho-D-galactonate. ATP + 2-Dehydro-3-deoxy-D-galactonate <=> ADP + 2-Dehydro-3-deoxy-6-phospho-D-galactonate (R03387, EC 2.7.1.58). Catalysed by 2-dehydro-3-deoxygalactonokinase: J151_01917.
3) 2-Dehydro-3-deoxy-6-phospho-D-galactonate => D-Glyceraldehyde 3-phosphate. 2-Dehydro-3-deoxy-6-phospho-D-galactonate <=> Pyruvate + D-Glyceraldehyde 3-phosphate (R01064, EC 4.1.2.21). Catalysed by 2-dehydro-3-deoxyphosphogalactonate aldolase: J151_01920.
4) D-Glyceraldehyde 3-phosphate => 3-Phospho-D-glyceroyl phosphate. D-Glyceraldehyde 3-phosphate + Orthophosphate + NAD+ <=> 3-Phospho-D-glyceroyl phosphate + NADH + H+ (R01061, EC 1.2.1.12). Catalysed by glyceraldehyde 3-phosphate dehydrogenase (phosphorylating): J151_03536.
5) 3-Phospho-D-glyceroyl phosphate => 3-Phospho-D-glycerate. ATP + 3-Phospho-D-glycerate <=> ADP + 3-Phospho-D-glyceroyl phosphate (R01512, EC 2.7.2.3). Catalysed by phosphoglycerate kinase: J151_03531.

## Reaction sequence 2
1) UDP-glucose <=> UDP-alpha-D-galactose (R00291, EC 5.1.3.2). Catalysed by UDP-glucose 4-epimerase: J151_03920.
2) UDP-alpha-D-galactose <=> UDP-alpha-D-galactofuranose (R00505, EC 5.4.99.9). Catalysed by UDP-galactopyranose mutase: J151_03922.

## Further reactions
- D-Galactose <=> alpha-D-Galactose (R10619, EC 5.1.3.3). Catalysed by aldose 1-epimerase: J151_01429.
- D-Tagatose 6-phosphate <=> D-Tagatose 1,6-bisphosphate. D-Tagatose 6-phosphate + ATP <=> D-Tagatose 1,6-bisphosphate + ADP (R03236, EC 2.7.1.11). Catalysed by ATP-dependent phosphofructokinase / diphosphate-dependent phosphofructokinase: J151_03622.
- D-Galactose => D-Galactono-1,4-lactone. D-Galactose + NAD+ <=> D-Galactono-1,4-lactone + NADH + H+ (R01094, EC 1.1.1.48). Catalysed by D-galactose 1-dehydrogenase: J151_00922.
- D-Galactose => D-Galactono-1,4-lactone. D-Galactose + NADP+ <=> D-Galactono-1,4-lactone + NADPH + H+ (R01097, EC 1.1.1.48). Catalysed by D-galactose 1-dehydrogenase: J151_00922.
- Lactose => alpha-D-Glucose + D-Galactose. Lactose + H2O <=> alpha-D-Glucose + D-Galactose (R01678, EC 3.2.1.23). Catalysed by beta-galactosidase: J151_00829, J151_01452, J151_04431.
- alpha-D-Glucose <=> alpha-D-Glucose 6-phosphate. ATP + alpha-D-Glucose <=> ADP + alpha-D-Glucose 6-phosphate (R01786, EC 2.7.1.2). Catalysed by glucokinase: J151_02229, J151_03256, J151_03302.
- Galactan => D-Galactose. Galactan + H2O <=> D-Galactose + Galactan (R01105, EC 3.2.1.23). Catalysed by beta-galactosidase: J151_00829, J151_01452, J151_04431; beta-galactosidase: J151_03264, J151_03270.
- Sucrose => D-Glucose + D-Fructose. Sucrose + H2O <=> D-Fructose + D-Glucose (R00801, EC 3.2.1.20). Catalysed by alpha-glucosidase: J151_02781, J151_02785, J151_03497.
- D-Glucose 1-phosphate <=> UDP-glucose. UTP + D-Glucose 1-phosphate <=> Diphosphate + UDP-glucose (R00289, EC 2.7.7.9). Catalysed by UTP--glucose-1-phosphate uridylyltransferase: J151_02464.
- D-Glucose 1-phosphate <=> alpha-D-Glucose 6-phosphate (R00959, EC 5.4.2.2). Catalysed by phosphomannomutase / phosphoglucomutase: J151_03764, J151_04091.

This pathway is Galactose metabolism - Xanthomonas citri subsp. citri 306.
KEGG pathway xct00052
Class: Metabolism > Carbohydrate metabolism

## Modules complete in this genome
- Galactonate degradation, De Ley-Doudoroff pathway, galactonate => glycerate-3P (M00552)
- UDP-Galf biosynthesis, UDP-Glc => UDP-Galf (M01004)
